Predicted complex CAPN7-CC2D1A
Organism: Homo sapiens
Complex Portal accession: CPX-18565

Components:
- CC2D1A (Coiled-coil and C2 domain-containing protein 1A, UniProt Q6P1N0)
- CAPN7 (Calpain-7, UniProt Q9Y6W3)

hu.MAP: huMAP3_12477.1
Evidence: machine learning method evidence used in automatic assertion (ECO:0008004)